Lipoprotein biosynthesis (diacylglyceryl transfer) in Pseudomonas anguilliseptica

Class: Protein modification. Proteins placed by automatic annotation (unreviewed entries).

Member: phosphatidylglycerol--prolipoprotein diacylglyceryl transferase (EC 2.5.1.145). Genes: lgt (SAMN05421553_2162, A0A1H4YJG3)
  L-cysteinyl-[prolipoprotein] + a 1,2-diacyl-sn-glycero-3-phospho-(1'-sn-glycerol) = an S-1,2-diacyl-sn-glyceryl-L-cysteinyl-[prolipoprotein] + sn-glycerol 1-phosphate + H(+) [RHEA:56712]
